A KEGG organism pathway
Organism: Hymenobacter qilianensis (Prokaryotes > Bacteria > Bacteroidota > Hymenobacter)
Genes are placed on KEGG's reference pathway by orthology. The organism may not use every step.

[Reaction sequence 1]
1. Acetyl-[acyl-carrier protein] + Malonyl-[acyl-carrier protein] => Acetoacetyl-[acp]. Acetyl-[acyl-carrier protein] + Malonyl-[acyl-carrier protein] <=> Acetoacetyl-[acp] + CO2 + Acyl-carrier protein (R04355, EC 2.3.1.179). Catalysed by 3-oxoacyl-[acyl-carrier-protein] synthase II: fabF (H9L05_02685).
2. Acetoacetyl-[acp] <=> (3R)-3-Hydroxybutanoyl-[acyl-carrier protein]. (3R)-3-Hydroxybutanoyl-[acyl-carrier protein] + NADP+ <=> Acetoacetyl-[acp] + NADPH + H+ (R04533, EC 1.1.1.100). Catalysed by 3-oxoacyl-[acyl-carrier protein] reductase: fabG (H9L05_01510).
3. (3R)-3-Hydroxybutanoyl-[acyl-carrier protein] <=> But-2-enoyl-[acyl-carrier protein]. (3R)-3-Hydroxybutanoyl-[acyl-carrier protein] <=> But-2-enoyl-[acyl-carrier protein] + H2O (R04428, EC 4.2.1.59). Catalysed by UDP-3-O-[3-hydroxymyristoyl] N-acetylglucosamine deacetylase / 3-hydroxyacyl-[acyl-carrier-protein] dehydratase: H9L05_18725.
4. But-2-enoyl-[acyl-carrier protein] <=> Butyryl-[acp]. Butyryl-[acp] + NAD+ <=> But-2-enoyl-[acyl-carrier protein] + NADH + H+ (R04429, EC 1.3.1.9). Catalysed by enoyl-[acyl-carrier protein] reductase I: H9L05_02150. Alternatively: Butyryl-[acp] + NADP+ <=> But-2-enoyl-[acyl-carrier protein] + NADPH + H+ (R04430, EC 1.3.1.10). Catalysed by enoyl-[acyl-carrier protein] reductase I: H9L05_02150.
5. Butyryl-[acp] + Malonyl-[acyl-carrier protein] => 3-Oxohexanoyl-[acp]. Butyryl-[acp] + Malonyl-[acyl-carrier protein] <=> 3-Oxohexanoyl-[acp] + CO2 + Acyl-carrier protein (R04952, EC 2.3.1.179). Catalysed by 3-oxoacyl-[acyl-carrier-protein] synthase II: fabF.
6. 3-Oxohexanoyl-[acp] <=> (3R)-3-Hydroxyhexanoyl-[acyl-carrier protein]. (3R)-3-Hydroxyhexanoyl-[acyl-carrier protein] + NADP+ <=> 3-Oxohexanoyl-[acp] + NADPH + H+ (R04953, EC 1.1.1.100). Catalysed by 3-oxoacyl-[acyl-carrier protein] reductase: fabG.
7. (3R)-3-Hydroxyhexanoyl-[acyl-carrier protein] <=> trans-Hex-2-enoyl-[acp]. (3R)-3-Hydroxyhexanoyl-[acyl-carrier protein] <=> trans-Hex-2-enoyl-[acp] + H2O (R04954, EC 4.2.1.59). Catalysed by UDP-3-O-[3-hydroxymyristoyl] N-acetylglucosamine deacetylase / 3-hydroxyacyl-[acyl-carrier-protein] dehydratase: H9L05_18725.
8. trans-Hex-2-enoyl-[acp] <=> Hexanoyl-[acp]. Hexanoyl-[acp] + NAD+ <=> trans-Hex-2-enoyl-[acp] + NADH + H+ (R04955, EC 1.3.1.9). Catalysed by enoyl-[acyl-carrier protein] reductase I: H9L05_02150. Alternatively: Hexanoyl-[acp] + NADP+ <=> trans-Hex-2-enoyl-[acp] + NADPH + H+ (R04956, EC 1.3.1.10). Catalysed by enoyl-[acyl-carrier protein] reductase I: H9L05_02150.
9. Hexanoyl-[acp] + Malonyl-[acyl-carrier protein] => 3-Oxooctanoyl-[acp]. Hexanoyl-[acp] + Malonyl-[acyl-carrier protein] <=> 3-Oxooctanoyl-[acp] + CO2 + Acyl-carrier protein (R04957, EC 2.3.1.179). Catalysed by 3-oxoacyl-[acyl-carrier-protein] synthase II: fabF.
10. 3-Oxooctanoyl-[acp] <=> (3R)-3-Hydroxyoctanoyl-[acyl-carrier protein]. (3R)-3-Hydroxyoctanoyl-[acyl-carrier protein] + NADP+ <=> 3-Oxooctanoyl-[acp] + NADPH + H+ (R04536, EC 1.1.1.100). Catalysed by 3-oxoacyl-[acyl-carrier protein] reductase: fabG.
11. (3R)-3-Hydroxyoctanoyl-[acyl-carrier protein] <=> trans-Oct-2-enoyl-[acp]. (3R)-3-Hydroxyoctanoyl-[acyl-carrier protein] <=> trans-Oct-2-enoyl-[acp] + H2O (R04537, EC 4.2.1.59). Catalysed by UDP-3-O-[3-hydroxymyristoyl] N-acetylglucosamine deacetylase / 3-hydroxyacyl-[acyl-carrier-protein] dehydratase: H9L05_18725.
12. trans-Oct-2-enoyl-[acp] <=> Octanoyl-[acp]. Octanoyl-[acp] + NAD+ <=> trans-Oct-2-enoyl-[acp] + NADH + H+ (R04958, EC 1.3.1.9). Catalysed by enoyl-[acyl-carrier protein] reductase I: H9L05_02150. Alternatively: Octanoyl-[acp] + NADP+ <=> trans-Oct-2-enoyl-[acp] + NADPH + H+ (R04959, EC 1.3.1.10). Catalysed by enoyl-[acyl-carrier protein] reductase I: H9L05_02150.
13. Octanoyl-[acp] + Malonyl-[acyl-carrier protein] => 3-Oxodecanoyl-[acp]. Octanoyl-[acp] + Malonyl-[acyl-carrier protein] <=> 3-Oxodecanoyl-[acp] + CO2 + Acyl-carrier protein (R04960, EC 2.3.1.179). Catalysed by 3-oxoacyl-[acyl-carrier-protein] synthase II: fabF.
14. 3-Oxodecanoyl-[acp] <=> (3R)-3-Hydroxydecanoyl-[acyl-carrier protein]. (3R)-3-Hydroxydecanoyl-[acyl-carrier protein] + NADP+ <=> 3-Oxodecanoyl-[acp] + NADPH (R04534, EC 1.1.1.100). Catalysed by 3-oxoacyl-[acyl-carrier protein] reductase: fabG.
15. (3R)-3-Hydroxydecanoyl-[acyl-carrier protein] <=> trans-Dec-2-enoyl-[acp]. (3R)-3-Hydroxydecanoyl-[acyl-carrier protein] <=> trans-Dec-2-enoyl-[acp] + H2O (R04535, EC 4.2.1.59). Catalysed by UDP-3-O-[3-hydroxymyristoyl] N-acetylglucosamine deacetylase / 3-hydroxyacyl-[acyl-carrier-protein] dehydratase: H9L05_18725.
16. trans-Dec-2-enoyl-[acp] <=> Decanoyl-[acp]. Decanoyl-[acp] + NAD+ <=> trans-Dec-2-enoyl-[acp] + NADH + H+ (R04961, EC 1.3.1.9). Catalysed by enoyl-[acyl-carrier protein] reductase I: H9L05_02150. Alternatively: Decanoyl-[acp] + NADP+ <=> trans-Dec-2-enoyl-[acp] + NADPH + H+ (R04962, EC 1.3.1.10). Catalysed by enoyl-[acyl-carrier protein] reductase I: H9L05_02150.
17. Decanoyl-[acp] + Malonyl-[acyl-carrier protein] => 3-Oxododecanoyl-[acp]. Decanoyl-[acp] + Malonyl-[acyl-carrier protein] <=> 3-Oxododecanoyl-[acp] + CO2 + Acyl-carrier protein (R04963, EC 2.3.1.179). Catalysed by 3-oxoacyl-[acyl-carrier-protein] synthase II: fabF.
18. 3-Oxododecanoyl-[acp] <=> (3R)-3-Hydroxydodecanoyl-[acyl-carrier protein]. (3R)-3-Hydroxydodecanoyl-[acyl-carrier protein] + NADP+ <=> 3-Oxododecanoyl-[acp] + NADPH + H+ (R04964, EC 1.1.1.100). Catalysed by 3-oxoacyl-[acyl-carrier protein] reductase: fabG.
19. (3R)-3-Hydroxydodecanoyl-[acyl-carrier protein] <=> trans-Dodec-2-enoyl-[acp]. (3R)-3-Hydroxydodecanoyl-[acyl-carrier protein] <=> trans-Dodec-2-enoyl-[acp] + H2O (R04965, EC 4.2.1.59). Catalysed by UDP-3-O-[3-hydroxymyristoyl] N-acetylglucosamine deacetylase / 3-hydroxyacyl-[acyl-carrier-protein] dehydratase: H9L05_18725.
20. trans-Dodec-2-enoyl-[acp] <=> Dodecanoyl-[acyl-carrier protein]. Dodecanoyl-[acyl-carrier protein] + NAD+ <=> trans-Dodec-2-enoyl-[acp] + NADH + H+ (R04724, EC 1.3.1.9). Catalysed by enoyl-[acyl-carrier protein] reductase I: H9L05_02150. Alternatively: Dodecanoyl-[acyl-carrier protein] + NADP+ <=> trans-Dodec-2-enoyl-[acp] + NADPH + H+ (R04725, EC 1.3.1.10). Catalysed by enoyl-[acyl-carrier protein] reductase I: H9L05_02150.
21. Dodecanoyl-[acyl-carrier protein] + Malonyl-[acyl-carrier protein] => 3-Oxotetradecanoyl-[acp]. Dodecanoyl-[acyl-carrier protein] + Malonyl-[acyl-carrier protein] <=> 3-Oxotetradecanoyl-[acp] + CO2 + Acyl-carrier protein (R04726, EC 2.3.1.179). Catalysed by 3-oxoacyl-[acyl-carrier-protein] synthase II: fabF.
22. 3-Oxotetradecanoyl-[acp] <=> (3R)-3-Hydroxytetradecanoyl-[acyl-carrier protein]. (3R)-3-Hydroxytetradecanoyl-[acyl-carrier protein] + NADP+ <=> 3-Oxotetradecanoyl-[acp] + NADPH + H+ (R04566, EC 1.1.1.100). Catalysed by 3-oxoacyl-[acyl-carrier protein] reductase: fabG.
23. (3R)-3-Hydroxytetradecanoyl-[acyl-carrier protein] <=> trans-Tetradec-2-enoyl-[acp]. (3R)-3-Hydroxytetradecanoyl-[acyl-carrier protein] <=> trans-Tetradec-2-enoyl-[acp] + H2O (R04568, EC 4.2.1.59). Catalysed by UDP-3-O-[3-hydroxymyristoyl] N-acetylglucosamine deacetylase / 3-hydroxyacyl-[acyl-carrier-protein] dehydratase: H9L05_18725.
24. trans-Tetradec-2-enoyl-[acp] <=> Tetradecanoyl-[acp]. Tetradecanoyl-[acp] + NAD+ <=> trans-Tetradec-2-enoyl-[acp] + NADH + H+ (R04966, EC 1.3.1.9). Catalysed by enoyl-[acyl-carrier protein] reductase I: H9L05_02150. Alternatively: Tetradecanoyl-[acp] + NADP+ <=> trans-Tetradec-2-enoyl-[acp] + NADPH + H+ (R04967, EC 1.3.1.10). Catalysed by enoyl-[acyl-carrier protein] reductase I: H9L05_02150.
25. Tetradecanoyl-[acp] + Malonyl-[acyl-carrier protein] => 3-Oxohexadecanoyl-[acp]. Tetradecanoyl-[acp] + Malonyl-[acyl-carrier protein] <=> 3-Oxohexadecanoyl-[acp] + CO2 + Acyl-carrier protein (R04968, EC 2.3.1.179). Catalysed by 3-oxoacyl-[acyl-carrier-protein] synthase II: fabF.
26. 3-Oxohexadecanoyl-[acp] <=> (3R)-3-Hydroxypalmitoyl-[acyl-carrier protein]. (3R)-3-Hydroxypalmitoyl-[acyl-carrier protein] + NADP+ <=> 3-Oxohexadecanoyl-[acp] + NADPH + H+ (R04543, EC 1.1.1.100). Catalysed by 3-oxoacyl-[acyl-carrier protein] reductase: fabG.
27. (3R)-3-Hydroxypalmitoyl-[acyl-carrier protein] <=> trans-Hexadec-2-enoyl-[acp]. (3R)-3-Hydroxypalmitoyl-[acyl-carrier protein] <=> trans-Hexadec-2-enoyl-[acp] + H2O (R04544, EC 4.2.1.59). Catalysed by UDP-3-O-[3-hydroxymyristoyl] N-acetylglucosamine deacetylase / 3-hydroxyacyl-[acyl-carrier-protein] dehydratase: H9L05_18725.
28. trans-Hexadec-2-enoyl-[acp] <=> Hexadecanoyl-[acp]. Hexadecanoyl-[acp] + NAD+ <=> trans-Hexadec-2-enoyl-[acp] + NADH + H+ (R04969, EC 1.3.1.9). Catalysed by enoyl-[acyl-carrier protein] reductase I: H9L05_02150. Alternatively: Hexadecanoyl-[acp] + NADP+ <=> trans-Hexadec-2-enoyl-[acp] + NADPH + H+ (R04970, EC 1.3.1.10). Catalysed by enoyl-[acyl-carrier protein] reductase I: H9L05_02150.

[Reaction sequence 2 (genes listed for only part of it)]
1. Acetyl-CoA <=> Malonyl-CoA. ATP + Acetyl-CoA + HCO3- <=> ADP + Orthophosphate + Malonyl-CoA (R00742, EC 6.4.1.2). Catalysed by acetyl-CoA carboxylase, biotin carboxylase subunit: accC (H9L05_17680), accC (H9L05_19390); acetyl-CoA carboxylase carboxyl transferase subunit alpha: H9L05_15800; acetyl-CoA carboxylase carboxyl transferase subunit beta: H9L05_11285; acetyl-CoA carboxylase biotin carboxyl carrier protein: accB (H9L05_19385).
2. Malonyl-CoA => Malonyl-[acyl-carrier protein]. Malonyl-CoA + Acyl-carrier protein <=> CoA + Malonyl-[acyl-carrier protein] (R01626, EC 2.3.1.39). Catalysed by [acyl-carrier-protein] S-malonyltransferase: fabD (H9L05_01135).
3. From the substrate of step 1: Acetyl-CoA => Acetyl-[acyl-carrier protein]. Reaction R01624. No gene is listed for this step.
4. Acetyl-[acyl-carrier protein] + Malonyl-[acyl-carrier protein] => Acetoacetyl-[acp]. Reaction R04355 (fabF), as in step 1 of reaction sequence 1.
Alternative to steps 3-4: Acetyl-CoA + Malonyl-[acyl-carrier protein] => Acetoacetyl-[acp]. Acetyl-CoA + Malonyl-[acyl-carrier protein] <=> Acetoacetyl-[acp] + CoA + CO2 (R10707, EC 2.3.1.180). Catalysed by 3-oxoacyl-[acyl-carrier-protein] synthase III: H9L05_05690, H9L05_18100, H9L05_19375.

[Further reactions]
Hexadecanoic acid => Palmitoyl-CoA. ATP + Hexadecanoic acid + CoA <=> AMP + Palmitoyl-CoA + Diphosphate (R01280, EC 6.2.1.3). Catalysed by long-chain-fatty-acid---CoA ligase: H9L05_04860, H9L05_04865.
Acyl-[acyl-carrier protein] + Malonyl-[acyl-carrier protein] => 3-Oxoacyl-[acyl-carrier protein]. Acyl-[acyl-carrier protein] + Malonyl-[acyl-carrier protein] <=> 3-Oxoacyl-[acyl-carrier protein] + CO2 + Acyl-carrier protein (R02768, EC 2.3.1.179). Catalysed by 3-oxoacyl-[acyl-carrier-protein] synthase II: fabF.
3-Oxoacyl-[acyl-carrier protein] <=> (3R)-3-Hydroxyacyl-[acyl-carrier protein]. (3R)-3-Hydroxyacyl-[acyl-carrier protein] + NADP+ <=> 3-Oxoacyl-[acyl-carrier protein] + NADPH + H+ (R02767, EC 1.1.1.100). Catalysed by 3-oxoacyl-[acyl-carrier protein] reductase: fabG.
(3R)-3-Hydroxyacyl-[acyl-carrier protein] <=> trans-2,3-Dehydroacyl-[acyl-carrier protein]. (3R)-3-Hydroxyacyl-[acyl-carrier protein] <=> trans-2,3-Dehydroacyl-[acyl-carrier protein] + H2O (R10208, EC 4.2.1.59). Catalysed by UDP-3-O-[3-hydroxymyristoyl] N-acetylglucosamine deacetylase / 3-hydroxyacyl-[acyl-carrier-protein] dehydratase: H9L05_18725.
trans-2,3-Dehydroacyl-[acyl-carrier protein] <=> Acyl-[acyl-carrier protein]. Acyl-[acyl-carrier protein] + NAD+ <=> trans-2,3-Dehydroacyl-[acyl-carrier protein] + NADH + H+ (R01403, EC 1.3.1.9). Catalysed by enoyl-[acyl-carrier protein] reductase I: H9L05_02150.
trans-2,3-Dehydroacyl-[acyl-carrier protein] <=> Acyl-[acyl-carrier protein]. Acyl-[acyl-carrier protein] + NADP+ <=> trans-2,3-Dehydroacyl-[acyl-carrier protein] + NADPH + H+ (R01404, EC 1.3.1.10). Catalysed by enoyl-[acyl-carrier protein] reductase I: H9L05_02150.
Hexadecanoyl-[acp] + Malonyl-[acyl-carrier protein] => 3-Oxostearoyl-[acp]. Hexadecanoyl-[acp] + Malonyl-[acyl-carrier protein] <=> 3-Oxostearoyl-[acp] + Acyl-carrier protein + CO2 (R07762, EC 2.3.1.179). Catalysed by 3-oxoacyl-[acyl-carrier-protein] synthase II: fabF.
3-Oxostearoyl-[acp] <=> (3R)-3-Hydroxyoctadecanoyl-[acyl-carrier protein]. 3-Oxostearoyl-[acp] + NADPH + H+ <=> (3R)-3-Hydroxyoctadecanoyl-[acyl-carrier protein] + NADP+ (R07763, EC 1.1.1.100). Catalysed by 3-oxoacyl-[acyl-carrier protein] reductase: fabG.
(2E)-Octadecenoyl-[acp] <=> Octadecanoyl-[acyl-carrier protein]. (2E)-Octadecenoyl-[acp] + NADH + H+ <=> Octadecanoyl-[acyl-carrier protein] + NAD+ (R07765, EC 1.3.1.9). Catalysed by enoyl-[acyl-carrier protein] reductase I: H9L05_02150.
Octadecanoyl-[acyl-carrier protein] => Oleoyl-[acyl-carrier protein]. Octadecanoyl-[acyl-carrier protein] + 2 Reduced ferredoxin + Oxygen + 2 H+ <=> Oleoyl-[acyl-carrier protein] + 2 Oxidized ferredoxin + 2 H2O (R03370, EC 1.14.19.2). Catalysed by acyl-[acyl-carrier protein] desaturase: H9L05_19065.
Hexadecanoyl-[acp] => Hexadecenoyl-[acyl-carrier protein]. Hexadecanoyl-[acp] + 2 Reduced ferredoxin + Oxygen + 2 H+ <=> Hexadecenoyl-[acyl-carrier protein] + 2 Oxidized ferredoxin + 2 H2O (R08161, EC 1.14.19.2). Catalysed by acyl-[acyl-carrier protein] desaturase: H9L05_19065.
Long-chain fatty acid => Long-chain acyl-CoA. ATP + Long-chain fatty acid + CoA <=> AMP + Diphosphate + Long-chain acyl-CoA (R00390, EC 6.2.1.3). Catalysed by long-chain-fatty-acid---CoA ligase: H9L05_04860, H9L05_04865.

[Other genes on the map]
H9L05_02690: acyl carrier protein [K02078]
H9L05_05225: acyl carrier protein [K02078]
H9L05_06260: acyl carrier protein [K02078]

[Compounds on the reference map, across all species]
Acetyl-CoA; Malonyl-CoA; Palmitoyl-CoA; Acyl-[acyl-carrier protein]; Acyl-carrier protein; Hexadecanoic acid; Malonate; Long-chain fatty acid; 3-Oxoacyl-[acyl-carrier protein]; trans-2,3-Dehydroacyl-[acyl-carrier protein]; (9Z)-Octadecenoic acid; Oleoyl-[acyl-carrier protein]; Malonyl-[acyl-carrier protein]; (3R)-3-Hydroxyacyl-[acyl-carrier protein]; Octadecanoic acid; Decanoic acid; Dodecanoic acid; Long-chain acyl-CoA; Acetyl-[acyl-carrier protein]; Octadecanoyl-[acyl-carrier protein]; cis-Dec-3-enoyl-[acp]; But-2-enoyl-[acyl-carrier protein]; (3R)-3-Hydroxybutanoyl-[acyl-carrier protein]; (3R)-3-Hydroxydecanoyl-[acyl-carrier protein]; (3R)-3-Hydroxyoctanoyl-[acyl-carrier protein]; (3R)-3-Hydroxypalmitoyl-[acyl-carrier protein]; (3R)-3-Hydroxytetradecanoyl-[acyl-carrier protein]; Dodecanoyl-[acyl-carrier protein]; Acetoacetyl-[acp]; Butyryl-[acp]; 3-Oxohexanoyl-[acp]; (3R)-3-Hydroxyhexanoyl-[acyl-carrier protein]; trans-Hex-2-enoyl-[acp]; Hexanoyl-[acp]; 3-Oxooctanoyl-[acp]; trans-Oct-2-enoyl-[acp]; Octanoyl-[acp]; 3-Oxodecanoyl-[acp]; trans-Dec-2-enoyl-[acp]; Decanoyl-[acp]; 3-Oxododecanoyl-[acp]; (3R)-3-Hydroxydodecanoyl-[acyl-carrier protein]; trans-Dodec-2-enoyl-[acp]; 3-Oxotetradecanoyl-[acp]; trans-Tetradec-2-enoyl-[acp]; Tetradecanoyl-[acp]; 3-Oxohexadecanoyl-[acp]; trans-Hexadec-2-enoyl-[acp]; Hexadecanoyl-[acp]; Octanoic acid; Tetradecanoic acid; (9Z)-Hexadecenoic acid; 3-Oxostearoyl-[acp]; (3R)-3-Hydroxyoctadecanoyl-[acyl-carrier protein]; (2E)-Octadecenoyl-[acp]; Hexadecenoyl-[acyl-carrier protein]; Long-chain acyl-[acyl-carrier protein]; n-7 Unsaturated acyl-[acyl-carrier protein]

Name of this pathway: Fatty acid biosynthesis - Hymenobacter qilianensis
KEGG pathway hqi00061
Class: Metabolism > Lipid metabolism

[Modules complete in this genome]
beta-Oxidation, acyl-CoA synthesis (M00086)
Fatty acid biosynthesis, initiation (M00082)
Fatty acid biosynthesis, elongation (M00083)

[Related pathways]
Citrate cycle (TCA cycle); Fatty acid degradation; beta-Alanine metabolism; Glycerolipid metabolism; Glycerophospholipid metabolism; Pyruvate metabolism; Lipoic acid metabolism
